Peptidoglycan biosynthesis in Xenorhabdus bovienii str. kraussei Quebec

Class: Cell wall biogenesis. Proteins placed by automatic annotation (unreviewed entries).

Member: D-alanine--D-alanine ligase (EC 6.3.2.4). Genes: ddlB (XBKQ1_1990040, A0A077P493)
  2 D-alanine + ATP = D-alanyl-D-alanine + ADP + phosphate + H(+) [RHEA:11224]
Member: UDP-N-acetylmuramate dehydrogenase (EC 1.3.1.98). Genes: murB (XBKQ1_240006, A0A077PJV6)
  UDP-N-acetyl-alpha-D-muramate + NADP(+) = UDP-N-acetyl-3-O-(1-carboxyvinyl)-alpha-D-glucosamine + NADPH + H(+) [RHEA:12248]
Member: glutamate racemase (EC 5.1.1.3). Genes: murI (XBKQ1_1110042, A0A077PC46)
  L-glutamate = D-glutamate [RHEA:12813]
Member: UDP-N-acetylmuramoyl-L-alanine--D-glutamate ligase (EC 6.3.2.9). Genes: murD (XBKQ1_1990036, A0A077PF05)
  UDP-N-acetyl-alpha-D-muramoyl-L-alanine + D-glutamate + ATP = UDP-N-acetyl-alpha-D-muramoyl-L-alanyl-D-glutamate + ADP + phosphate + H(+) [RHEA:16429]
Member: UDP-N-acetylglucosamine 1-carboxyvinyltransferase (EC 2.5.1.7). Genes: murA (XBKQ1_2630018, A0A077P7F4)
  phosphoenolpyruvate + UDP-N-acetyl-alpha-D-glucosamine = UDP-N-acetyl-3-O-(1-carboxyvinyl)-alpha-D-glucosamine + phosphate [RHEA:18681]
Member: UDP-N-acetylmuramate--L-alanine ligase (EC 6.3.2.8). Genes: murC (XBKQ1_1990039, A0A077PHR6)
  UDP-N-acetyl-alpha-D-muramate + L-alanine + ATP = UDP-N-acetyl-alpha-D-muramoyl-L-alanine + ADP + phosphate + H(+) [RHEA:23372]
Member: UDP-N-acetylmuramoyl-L-alanyl-D-glutamate--2,6-diaminopimelate ligase (EC 6.3.2.13). Genes: murE (XBKQ1_1990033, A0A077PDP4)
  UDP-N-acetyl-alpha-D-muramoyl-L-alanyl-D-glutamate + meso-2,6-diaminopimelate + ATP = UDP-N-acetyl-alpha-D-muramoyl-L-alanyl-gamma-D-glutamyl-meso-2,6-diaminopimelate + ADP + phosphate + H(+) [RHEA:23676]
Member: peptidoglycan glycosyltransferase (EC 2.4.99.28). Genes: pbpC (XBKQ1_1410040, A0A077PDG0), ftsW (XBKQ1_1990037, A0A077PF84), mrcB (XBKQ1_2480006, A0A077PGA6), mtgA (XBKQ1_2630001, A0A077PH48), mrdB (XBKQ1_2520008, A0A077PHM9), mrcA (XBKQ1_400027, A0A077PK44)
  [GlcNAc-(1->4)-Mur2Ac(oyl-L-Ala-gamma-D-Glu-L-Lys-D-Ala-D-Ala)](n)-di-trans,octa-cis-undecaprenyl diphosphate + beta-D-GlcNAc-(1->4)-Mur2Ac(oyl-L-Ala-gamma-D-Glu-L-Lys-D-Ala-D-Ala)-di-trans,octa-cis-undecaprenyl diphosphate = [GlcNAc-(1->4)-Mur2Ac(oyl-L-Ala-gamma-D-Glu-L-Lys-D-Ala-D-Ala)](n+1)-di-trans,octa-cis-undecaprenyl diphosphate + di-trans,octa-cis-undecaprenyl diphosphate + H(+) [RHEA:23708]
Member: UDP-N-acetylmuramoyl-tripeptide--D-alanyl-D-alanine ligase (EC 6.3.2.10). Genes: murF (XBKQ1_1990034, A0A077PHR1)
  D-alanyl-D-alanine + UDP-N-acetyl-alpha-D-muramoyl-L-alanyl-gamma-D-glutamyl-meso-2,6-diaminopimelate + ATP = UDP-N-acetyl-alpha-D-muramoyl-L-alanyl-gamma-D-glutamyl-meso-2,6-diaminopimeloyl-D-alanyl-D-alanine + ADP + phosphate + H(+) [RHEA:28374]
Member: phospho-N-acetylmuramoyl-pentapeptide-transferase (EC 2.7.8.13). Genes: mraY (XBKQ1_1990035, A0A077P490)
  UDP-N-acetyl-alpha-D-muramoyl-L-alanyl-gamma-D-glutamyl-meso-2,6-diaminopimeloyl-D-alanyl-D-alanine + di-trans,octa-cis-undecaprenyl phosphate = di-trans,octa-cis-undecaprenyl diphospho-N-acetyl-alpha-D-muramoyl-L-alanyl-D-glutamyl-meso-2,6-diaminopimeloyl-D-alanyl-D-alanine + UMP [RHEA:28386]
Member: undecaprenyldiphospho-muramoylpentapeptide beta-N-acetylglucosaminyltransferase (EC 2.4.1.227). Genes: murG (XBKQ1_1990038, A0A077PDP8)
  di-trans,octa-cis-undecaprenyl diphospho-N-acetyl-alpha-D-muramoyl-L-alanyl-D-glutamyl-meso-2,6-diaminopimeloyl-D-alanyl-D-alanine + UDP-N-acetyl-alpha-D-glucosamine = di-trans,octa-cis-undecaprenyl diphospho-[N-acetyl-alpha-D-glucosaminyl-(1->4)]-N-acetyl-alpha-D-muramoyl-L-alanyl-D-glutamyl-meso-2,6-diaminopimeloyl-D-alanyl-D-alanine + UDP + H(+) [RHEA:31227]
Other members. Genes: yafK (XBKQ1_2140012, A0A077P4K1), ycfS (XBKQ1_1580073, A0A077PDV4), ftsI (XBKQ1_1990032, A0A077PF79), dacC (XBKQ1_2220030, A0A077PG47), ycbB (XBKQ1_2650019, A0A077PHE9), mrdA (XBKQ1_2520009, A0A077PHS8), dacA (XBKQ1_2520006, A0A077PKC1), mviN (XBKQ1_850068, A0A077PMQ5)
